# Gadl1
Organism: Rattus norvegicus (translated from human by orthology)
Evidence: text mining, prediction, high-throughput screens or automatic expansion of pathway diagrams; not curated as such by hand
Identifier: A0A8I6AWC8

Text-mined or predicted regulation:
Transcription factors without a cited paper, each regulates transcription of Gadl1: A0A8I5ZMQ8, A6IHU9, Egr1, Foxa1, Gata3, Mitf, Prdm14, Tfap2c, Tp53 [PAZAR, DoRothEA confidence D]; Eomes, Nme2 [ReMap, DoRothEA confidence D]; Gata2 [HOCOMOCO, PAZAR, DoRothEA confidence C]